Pathway: Cationic antimicrobial peptide (CAMP) resistance - Algoriphagus sp. NBT04N3
KEGG pathway algo01503
Organism: Algoriphagus sp. NBT04N3 (Prokaryotes > Bacteria > Bacteroidota > Algoriphagus)
Genes are placed on KEGG's reference pathway by orthology. The organism may not use every step.
Class: Human Diseases > Drug resistance: antimicrobial

Cationic antimicrobial peptides (CAMPs) play an important role in host defense against microbial infection and are key components of the innate immune response. These are found among all classes of life ranging from prokaryotes to humans. In addition to the natural peptides, thousands of synthetic variants have been produced. CAMPs weaken the integrity of the bacterial inner and outer membranes and subsequently kill bacterial cells. On the other hand, bacteria have developed a number of mechanisms against CAMPs. These resistance mechanisms include decreased affinity to CAMPs by substitution of anionic cell surface constituents with cationic molecules; biosynthesis and crosslinking of cell envelope components; external trapping mechanisms that bind or neutralize the CAMPs by direct secretion of proteins, or the release of CAMPs binding molecules from the host cell surface; membrane efflux pumps; and production of peptidases.

## Interactions and regulation (reference wiring, genes placed by orthology)
- Key: -> activation, -| inhibition, => induced expression, =| repressed expression, --- binding, -+- dissociation, ..> indirect effect, -/- lost interaction, ... state change.
- GYM62_11345 [acrA] group (GYM62_11345 [acrA], GYM62_11985 [acrA], GYM62_13845 [acrA], GYM62_15115 [acrA], GYM62_16210 [acrA]) --- GYM62_11340 [acrB] group (GYM62_11340 [acrB], GYM62_11980 [acrB], GYM62_13840 [acrB], GYM62_15110 [acrB], GYM62_16205 [acrB])
- the complex of GYM62_11345 [acrA] group + GYM62_11340 [acrB] group --- GYM62_03030 [tolC] group (GYM62_03030 [tolC], GYM62_05690 [tolC], GYM62_09615 [tolC], GYM62_13720 [tolC], GYM62_15105 [tolC], GYM62_16200 [tolC])
- lpxA -> KDO2-lipid A

## Genes
- GYM62_03355: N-acetylmuramoyl-L-alanine amidase [K01448; EC 3.5.1.28]
- GYM62_04170: N-acetylmuramoyl-L-alanine amidase [K01448; EC 3.5.1.28]
- GYM62_03150: peptidylprolyl isomerase [K03767; EC 5.2.1.8]
- GYM62_11345: efflux RND transporter periplasmic adaptor subunit [K03585]
- GYM62_11985: efflux RND transporter periplasmic adaptor subunit [K03585]
- GYM62_13845: efflux RND transporter periplasmic adaptor subunit [K03585]
- GYM62_15115: efflux RND transporter periplasmic adaptor subunit [K03585]
- GYM62_16210: efflux RND transporter periplasmic adaptor subunit [K03585]
- GYM62_11340: efflux RND transporter permease subunit [K18138]
- GYM62_11980: efflux RND transporter permease subunit [K18138]
- GYM62_13840: efflux RND transporter permease subunit [K18138]
- GYM62_15110: efflux RND transporter permease subunit [K18138]
- GYM62_16205: efflux RND transporter permease subunit [K18138]
- GYM62_03030: TolC family protein [K12340]
- GYM62_05690: TolC family protein [K12340]
- GYM62_09615: TolC family protein [K12340]
- GYM62_13720: TolC family protein [K12340]
- GYM62_15105: TolC family protein [K12340]
- GYM62_16200: TolC family protein [K12340]
- lpxA (GYM62_02785): acyl-ACP--UDP-N-acetylglucosamine O-acyltransferase [K00677; EC 2.3.1.129]
